Organism: Sorghum bicolor
Source: MapMan bin assignment (PLAZA 5.0)

Genes assigned to this bin (5):
LOC110432970, LOC8060552, LOC8066797, LOC8068368, LOC8085427

MapMan bin: Protein homeostasis > protein quality control > cytosolic  Hsp70 chaperone system > nucleotide exchange factor (BAG)
Identifier: 19.1.5.4
Parent bin: Protein homeostasis > protein quality control > cytosolic  Hsp70 chaperone system
